One subsystem of Gemmobacter-aquarius (paromita98/RECONSTRUCTION-OF-GENOME-SCALE-METABOLIC-MODEL), a genome-scale metabolic model of Paragemmobacter aquarius: 46 reactions and 17 genes.

- NAD + Ethanol <=> H+ + NADH + Acetaldehyde in the cytosol. Ethanol:NAD+ oxidoreductase (EC 1.1.1.1), no gene assigned.
- H2O + NAD + Acetaldehyde => 2 H+ + NADH + Acetate in the cytosol. Acetaldehyde:NAD+ oxidoreductase (EC 1.2.1.3, 1.1.1.70), encoded by NZ_CP028918_1_1433937_1432510 or NZ_CP028918_1_2025746_2024340 or NZ_CP028918_1_2453757_2452324 or NZ_CP028918_1_3376323_3377738 or NZ_CP028918_1_498095_499534 or NZ_CP028918_1_542245_540866 or NZ_CP028918_1_722576_724012.
- H2O + NADP + Acetaldehyde => 2 H+ + NADPH + Acetate in the cytosol. Acetaldehyde:NADP+ oxidoreductase (EC 1.2.1.4), encoded by NZ_CP028918_1_1433937_1432510 or NZ_CP028918_1_2025767_2024346 or NZ_CP028918_1_2453730_2452324 or NZ_CP028918_1_3376311_3377729 or NZ_CP028918_1_473640_475070 or NZ_CP028918_1_498125_499561 or NZ_CP028918_1_542245_540866 or NZ_CP028918_1_722576_724012.
- 2 H+ + NADH + beta-Alanine <=> H2O + NAD + 3-Aminopropanal in the cytosol. 3-aminopropanal:NAD+ oxidoreductase (EC 1.2.1.19, 1.5.1.35), encoded by NZ_CP028918_1_1433937_1432510 or NZ_CP028918_1_2025746_2024340 or NZ_CP028918_1_2453757_2452324 or NZ_CP028918_1_3376323_3377738 or NZ_CP028918_1_498095_499534 or NZ_CP028918_1_542245_540866 or NZ_CP028918_1_722576_724012.
- NAD + Glycerol <=> H+ + NADH + D-Glyceraldehyde in the cytosol. Glycerol:NAD+ oxidoreductase (EC 1.1.1.21, 1.1.1.139), encoded by NZ_CP028918_1_2975306_2974503.
- NAD + Retinol <=> H+ + NADH + Retinal in the cytosol. Retinol:NAD+ oxidoreductase (EC 1.1.1.105), encoded by NZ_CP028918_1_379807_379010.
- H+ + NADH + Propanal <=> NAD + Optal in the cytosol. Propane-1,3-diol:NAD+ 1-oxidoreductase (EC 1.1.1.1), no gene assigned.
- NAD + 2-phenylethanol <=> H+ + NADH + alpha-Tolualdehyde in the cytosol. Phenylethylalcohol:NAD+ oxidoreductase (EC 1.1.1.1), no gene assigned.
- H2O + NAD + alpha-Tolualdehyde <=> H+ + NADH + PACT in the cytosol. Phenylacetaldehyde:NAD+ oxidoreductase (EC 1.2.1.5), encoded by NZ_CP028918_1_1433937_1432510 or NZ_CP028918_1_2025767_2024346 or NZ_CP028918_1_2453730_2452324 or NZ_CP028918_1_3376311_3377729 or NZ_CP028918_1_498095_499534 or NZ_CP028918_1_542245_540866 or NZ_CP028918_1_722600_724018.
- H2O + NADP + alpha-Tolualdehyde <=> H+ + NADPH + PACT in the cytosol. Aldehyde:NADP+ oxidoreductase (EC 1.2.1.5), encoded by NZ_CP028918_1_1433937_1432510 or NZ_CP028918_1_2025767_2024346 or NZ_CP028918_1_2453730_2452324 or NZ_CP028918_1_3376311_3377729 or NZ_CP028918_1_498125_499561 or NZ_CP028918_1_542245_540866 or NZ_CP028918_1_722576_724012.
- H2O + NAD + Protocatechuatealdehyde <=> 2 H+ + NADH + Homoprotocatechuate in the cytosol. 3,4-Dihydroxyphenylacetaldehyde:NAD+ oxidoreductase (EC 1.2.1.3, 1.1.1.70), encoded by NZ_CP028918_1_1433937_1432510 or NZ_CP028918_1_2025746_2024340 or NZ_CP028918_1_2453757_2452324 or NZ_CP028918_1_3376323_3377738 or NZ_CP028918_1_498080_499537 or NZ_CP028918_1_542245_540866 or NZ_CP028918_1_722600_724018.
- H2O + NADP + Protocatechuatealdehyde <=> 2 H+ + NADPH + Homoprotocatechuate in the cytosol. 3,4-Dihydroxyphenylacetaldehyde:NADP+ oxidoreductase (EC 1.2.1.5), encoded by NZ_CP028918_1_1433937_1432510 or NZ_CP028918_1_2025767_2024346 or NZ_CP028918_1_2453730_2452324 or NZ_CP028918_1_3376311_3377729 or NZ_CP028918_1_498125_499561 or NZ_CP028918_1_542245_540866 or NZ_CP028918_1_722576_724012.
- NAD + Tyrosol <=> H+ + NADH + 4-Hydroxyphenylacetaldehyde in the cytosol. 4-Hydroxyphenylethanol:NAD+ oxidoreductase (EC 1.1.1.1), no gene assigned.
- H2O + NAD + 4-Hydroxyphenylacetaldehyde <=> 2 H+ + NADH + 4-Hydroxyphenylacetate in the cytosol. 4-Hydroxyphenylacetaldehyde:NAD+ oxidoreductase (EC 1.2.1.53), encoded by NZ_CP028918_1_1433937_1432510 or NZ_CP028918_1_2025767_2024346 or NZ_CP028918_1_2453757_2452324 or NZ_CP028918_1_3376311_3377729 or NZ_CP028918_1_498080_499537 or NZ_CP028918_1_542275_540935 or NZ_CP028918_1_722600_724018.
- H2O + NADP + 4-Hydroxyphenylacetaldehyde <=> 2 H+ + NADPH + 4-Hydroxyphenylacetate in the cytosol. 4-Hydroxyphenylacetaldehyde:NADP+ oxidoreductase (EC 1.2.1.5), encoded by NZ_CP028918_1_1433937_1432510 or NZ_CP028918_1_2025767_2024346 or NZ_CP028918_1_2453730_2452324 or NZ_CP028918_1_3376311_3377729 or NZ_CP028918_1_498125_499561 or NZ_CP028918_1_542245_540866 or NZ_CP028918_1_722576_724012.
- NAD + 5beta-Cholestane-3alpha,7alpha,26-triol <=> H+ + NADH + 3alpha,7alpha-Dihydroxy-5beta-cholestan-26-al in the cytosol. rxn03282 (EC 1.1.1.1), no gene assigned.
- NAD + 3,4-Dihydroxyphenylethyleneglycol <=> H+ + NADH + 3,4-Dihydroxymandelaldehyde in the cytosol. 3,4-Dihydroxyphenylethyleneglycol:NAD+ oxidoreductase (EC 1.1.1.1), no gene assigned.
- H2O + NAD + 3,4-Dihydroxymandelaldehyde <=> 2 H+ + NADH + Dihydroxymandelic acid in the cytosol. 3,4-Dihydroxymandelaldehyde:NAD+ oxidoreductase (EC 1.2.1.3, 1.1.1.70), encoded by NZ_CP028918_1_1433937_1432510 or NZ_CP028918_1_2025746_2024340 or NZ_CP028918_1_2453757_2452324 or NZ_CP028918_1_3376323_3377738 or NZ_CP028918_1_498095_499534 or NZ_CP028918_1_542245_540866 or NZ_CP028918_1_722576_724012.
- H2O + NADP + 3,4-Dihydroxymandelaldehyde <=> 2 H+ + NADPH + Dihydroxymandelic acid in the cytosol. 3,4-Dihydroxymandelaldehyde:NADP+ oxidoreductase (EC 1.2.1.5), encoded by NZ_CP028918_1_1433937_1432510 or NZ_CP028918_1_2025767_2024346 or NZ_CP028918_1_2453730_2452324 or NZ_CP028918_1_3376311_3377729 or NZ_CP028918_1_498125_499561 or NZ_CP028918_1_542245_540866 or NZ_CP028918_1_722576_724012.
- H2O + NAD + 3-Methoxy-4-hydroxyphenylacetaldehyde <=> 2 H+ + NADH + Homovanillate in the cytosol. 3-Methoxy-4-hydroxyphenylacetaldehyde:NAD+ oxidoreductase (EC 1.2.1.5), encoded by NZ_CP028918_1_1433937_1432510 or NZ_CP028918_1_2025767_2024346 or NZ_CP028918_1_2453730_2452324 or NZ_CP028918_1_3376311_3377729 or NZ_CP028918_1_498125_499561 or NZ_CP028918_1_542245_540866 or NZ_CP028918_1_722576_724012.
- H2O + NADP + 3-Methoxy-4-hydroxyphenylacetaldehyde <=> 2 H+ + NADPH + Homovanillate in the cytosol. 3-Methoxy-4-hydroxyphenylacetaldehyde:NADP+ oxidoreductase (EC 1.2.1.5), encoded by NZ_CP028918_1_1433937_1432510 or NZ_CP028918_1_2025767_2024346 or NZ_CP028918_1_2453730_2452324 or NZ_CP028918_1_3376311_3377729 or NZ_CP028918_1_498125_499561 or NZ_CP028918_1_542245_540866 or NZ_CP028918_1_722576_724012.
- H2O + NAD + 3-Methoxy-4-hydroxyphenylglycolaldehyde <=> 2 H+ + NADH + Vanillylmandelic acid in the cytosol. 3-Methoxy-4-hydroxyphenylglycolaldehyde:NAD+ oxidoreductase (EC 1.2.1.3, 1.1.1.70), encoded by NZ_CP028918_1_1433937_1432510 or NZ_CP028918_1_2025746_2024340 or NZ_CP028918_1_2453757_2452324 or NZ_CP028918_1_3376323_3377738 or NZ_CP028918_1_498095_499534 or NZ_CP028918_1_542245_540866 or NZ_CP028918_1_722576_724012.
- H2O + NADP + 3-Methoxy-4-hydroxyphenylglycolaldehyde <=> 2 H+ + NADPH + Vanillylmandelic acid in the cytosol. 3-Methoxy-4-hydroxyphenylglycolaldehyde:NADP+ oxidoreductase (EC 1.2.1.5), encoded by NZ_CP028918_1_1433937_1432510 or NZ_CP028918_1_2025767_2024346 or NZ_CP028918_1_2453730_2452324 or NZ_CP028918_1_3376311_3377729 or NZ_CP028918_1_498125_499561 or NZ_CP028918_1_542245_540866 or NZ_CP028918_1_722576_724012.
- H2O + NAD + Methylimidazoleacetaldehyde <=> 2 H+ + NADH + Methylimidazoleacetate in the cytosol. 3-Methylimidazole acetaldehyde:NAD+ oxidoreductase (EC 1.2.1.5), encoded by NZ_CP028918_1_1433937_1432510 or NZ_CP028918_1_2025767_2024346 or NZ_CP028918_1_2453730_2452324 or NZ_CP028918_1_3376311_3377729 or NZ_CP028918_1_498125_499561 or NZ_CP028918_1_542245_540866 or NZ_CP028918_1_722576_724012.
- NAD + Isoamyl alcohol <=> H+ + NADH + 3-Methylbutanal in the cytosol. 3-Methylbutanol:NAD(P) oxidoreductase (EC 1.1.1.1), no gene assigned.
- NAD + 1-Naphthalenemethanol <=> H+ + NADH + 1-Naphthaldehyde in the cytosol. 1-hydroxymethylnaphthalene:NAD+ oxidoreductase (EC 1.1.1.1), no gene assigned.
- NAD + (2-Naphthyl)methanol <=> H+ + NADH + 2-Naphthaldehyde in the cytosol. (2-naphthyl)methanol:NAD+ oxidoreductase (EC 1.1.1.1), no gene assigned.
- NAD + Chloral hydrate => 2 H+ + NADH + Trichloroacetate in the cytosol. Chloral:NAD(P)+ oxidoreductase (EC 1.2.1.5), encoded by NZ_CP028918_1_1433937_1432510 or NZ_CP028918_1_2025767_2024346 or NZ_CP028918_1_2453730_2452324 or NZ_CP028918_1_3376311_3377729 or NZ_CP028918_1_498125_499561 or NZ_CP028918_1_542245_540866 or NZ_CP028918_1_722576_724012.
- H+ + NADH + Chloral hydrate => H2O + NAD + Trichloroethanol in the cytosol. Trichloroethanol:NAD+ oxidoreductase (EC 1.1.1.1), no gene assigned.
- H2O + NAD + Butanal => 2 H+ + NADH + Butyrate in the cytosol. aldehyde dehydrogenase [NAD(P)+] (EC 1.2.1.5), encoded by NZ_CP028918_1_1433937_1432510 or NZ_CP028918_1_2025767_2024346 or NZ_CP028918_1_2453730_2452324 or NZ_CP028918_1_3376311_3377729 or NZ_CP028918_1_498125_499561 or NZ_CP028918_1_542245_540866 or NZ_CP028918_1_722576_724012.
- H2O + NADP + Indoleacetaldehyde <=> 2 H+ + NADPH + Indoleacetate in the cytosol. aldehyde dehydrogenase (indole-3-acetaldehyde, NADP), mitochondrial (EC 1.2.1.5), encoded by NZ_CP028918_1_1433937_1432510 or NZ_CP028918_1_2025767_2024346 or NZ_CP028918_1_2453730_2452324 or NZ_CP028918_1_3376311_3377729 or NZ_CP028918_1_498125_499561 or NZ_CP028918_1_542245_540866 or NZ_CP028918_1_722576_724012.
- H2O + NAD + Decanal <=> 2 H+ + NADH + Decanoate in the cytosol. aldehyde dehydrogenase [NAD(P)+] (EC 1.2.1.5), encoded by NZ_CP028918_1_1433937_1432510 or NZ_CP028918_1_2025767_2024346 or NZ_CP028918_1_2453730_2452324 or NZ_CP028918_1_3376311_3377729 or NZ_CP028918_1_498125_499561 or NZ_CP028918_1_542245_540866 or NZ_CP028918_1_722576_724012.
- H2O + NAD + Dodecanal <=> 2 H+ + NADH + ddca in the cytosol. aldehyde dehydrogenase [NAD(P)+] (EC 1.2.1.5), encoded by NZ_CP028918_1_1433937_1432510 or NZ_CP028918_1_2025767_2024346 or NZ_CP028918_1_2453730_2452324 or NZ_CP028918_1_3376311_3377729 or NZ_CP028918_1_498125_499561 or NZ_CP028918_1_542245_540866 or NZ_CP028918_1_722576_724012.
- H2O + NAD + tetradecanal <=> 2 H+ + NADH + Myristic acid in the cytosol. aldehyde dehydrogenase [NAD(P)+] (EC 1.2.1.5), encoded by NZ_CP028918_1_1433937_1432510 or NZ_CP028918_1_2025767_2024346 or NZ_CP028918_1_2453730_2452324 or NZ_CP028918_1_3376311_3377729 or NZ_CP028918_1_498125_499561 or NZ_CP028918_1_542245_540866 or NZ_CP028918_1_722576_724012.
- H2O + NAD + pentanal <=> 2 H+ + NADH + Valerate in the cytosol. aldehyde dehydrogenase [NAD(P)+] (EC 1.2.1.5), encoded by NZ_CP028918_1_1433937_1432510 or NZ_CP028918_1_2025767_2024346 or NZ_CP028918_1_2453730_2452324 or NZ_CP028918_1_3376311_3377729 or NZ_CP028918_1_498125_499561 or NZ_CP028918_1_542245_540866 or NZ_CP028918_1_722576_724012.
- H2O + NAD + hexanal <=> 2 H+ + NADH + Hexanoate in the cytosol. aldehyde dehydrogenase [NAD(P)+] (EC 1.2.1.5), encoded by NZ_CP028918_1_1433937_1432510 or NZ_CP028918_1_2025767_2024346 or NZ_CP028918_1_2453730_2452324 or NZ_CP028918_1_3376311_3377729 or NZ_CP028918_1_498125_499561 or NZ_CP028918_1_542245_540866 or NZ_CP028918_1_722576_724012.
- H2O + NAD + Heptanal <=> 2 H+ + NADH + HPA in the cytosol. aldehyde dehydrogenase [NAD(P)+] (EC 1.2.1.5), encoded by NZ_CP028918_1_1433937_1432510 or NZ_CP028918_1_2025767_2024346 or NZ_CP028918_1_2453730_2452324 or NZ_CP028918_1_3376311_3377729 or NZ_CP028918_1_498125_499561 or NZ_CP028918_1_542245_540866 or NZ_CP028918_1_722576_724012.
- H2O + NAD + nonanal <=> 2 H+ + NADH + Nonanoate in the cytosol. aldehyde dehydrogenase [NAD(P)+] (EC 1.2.1.5), encoded by NZ_CP028918_1_1433937_1432510 or NZ_CP028918_1_2025767_2024346 or NZ_CP028918_1_2453730_2452324 or NZ_CP028918_1_3376311_3377729 or NZ_CP028918_1_498125_499561 or NZ_CP028918_1_542245_540866 or NZ_CP028918_1_722576_724012.
- H+ + NADH + Aldophosphamide <=> NAD + Alcophosphamide in the cytosol. alcophosphamide:NAD+ oxidoreductase (EC 1.1.1.1), no gene assigned.
- H2O + NAD + Aldophosphamide <=> 2 H+ + NADH + Carboxyphosphamide in the cytosol. carboxyphosphamide:NAD+ oxidoreductase (EC 1.2.1.5), encoded by NZ_CP028918_1_1433937_1432510 or NZ_CP028918_1_2025767_2024346 or NZ_CP028918_1_2453730_2452324 or NZ_CP028918_1_3376311_3377729 or NZ_CP028918_1_498125_499561 or NZ_CP028918_1_542245_540866 or NZ_CP028918_1_722576_724012.
- H2O + NADP + Aldophosphamide <=> 2 H+ + NADPH + Carboxyphosphamide in the cytosol. carboxyphosphamide:NADP+ oxidoreductase (EC 1.2.1.5), encoded by NZ_CP028918_1_1433937_1432510 or NZ_CP028918_1_2025767_2024346 or NZ_CP028918_1_2453730_2452324 or NZ_CP028918_1_3376311_3377729 or NZ_CP028918_1_498125_499561 or NZ_CP028918_1_542245_540866 or NZ_CP028918_1_722576_724012.
- NAD + 2-Phenyl-1,3-propanediol monocarbamate <=> H+ + NADH + 3-Carbamoyl-2-phenylpropionaldehyde in the cytosol. 2-phenyl-1,3-propanediol monocarbamate:NAD+ oxidoreductase (EC 1.1.1.1), no gene assigned.
- H2O + NAD + 3-Carbamoyl-2-phenylpropionaldehyde <=> 2 H+ + NADH + 3-Carbamoyl-2-phenylpropionic acid in the cytosol. 3-carbamoyl-2-phenylpropionaldehyde:NAD+ oxidoreductase (EC 1.2.1.5), encoded by NZ_CP028918_1_1433937_1432510 or NZ_CP028918_1_2025767_2024346 or NZ_CP028918_1_2453730_2452324 or NZ_CP028918_1_3376311_3377729 or NZ_CP028918_1_498125_499561 or NZ_CP028918_1_542245_540866 or NZ_CP028918_1_722576_724012.
- NAD + 4-Hydroxy-5-phenyltetrahydro-1,3-oxazin-2-one <=> H+ + NADH + 5-Phenyl-1,3-oxazinane-2,4-dione in the cytosol. 4-hydroxy-5-phenyltetrahydro-1,3-oxazin-2-one:NAD+ oxidoreductase (EC 1.1.1.1), no gene assigned.
- NAD + trans-3-Chloro-2-propene-1-ol <=> H+ + NADH + 3-Chloroallyl aldehyde in the cytosol. trans-3-Chloro-2-propene-1-ol:NAD+ oxidoreductase (EC 1.1.1.1), no gene assigned.
- NAD + cis-3-Chloro-2-propene-1-ol <=> H+ + NADH + cis-3-Chloroallyl aldehyde in the cytosol. cis-3-Chloro-2-propene-1-ol:NAD+ oxidoreductase (EC 1.1.1.1), no gene assigned.

Genes: NZ_CP028918_1_1433937_1432510, NZ_CP028918_1_2025746_2024340, NZ_CP028918_1_2453757_2452324, NZ_CP028918_1_3376323_3377738, NZ_CP028918_1_498095_499534, NZ_CP028918_1_542245_540866, NZ_CP028918_1_722576_724012, NZ_CP028918_1_2025767_2024346, NZ_CP028918_1_2453730_2452324, NZ_CP028918_1_3376311_3377729, NZ_CP028918_1_473640_475070, NZ_CP028918_1_498125_499561, NZ_CP028918_1_2975306_2974503, NZ_CP028918_1_379807_379010, NZ_CP028918_1_722600_724018, NZ_CP028918_1_498080_499537, NZ_CP028918_1_542275_540935

Subsystem: L-tryptophan degradation V (side chain pathway)